One subsystem of EMBL GEMs Nocardia amikacinitolerans NBRC 108937, a genome-scale metabolic model of Nocardia amikacinitolerans NBRC 108937: 5 reactions and 6 genes.
The model file names no subsystems; reactions are grouped by the subsystem or pathway that their identifiers have in BiGG, VMH, KEGG or MetaCyc, so a group may be only a fragment of its pathway.

1. Gamma-hydroxybutyrate dehydrogenase (NADPH), EC 1.1.1.-, 1.1.1.
   H+ + NADPH + Succinic semialdehyde ⇌ Gamma-hydroxybutyrate + NADP+  (cytosol)
   Genes: WP_067782487.1

2. Isobutyryl-CoA mutase, EC 5.4.99.13
   Butanoyl-CoA ⇌ Isobutyryl-CoA  (cytosol)

3. Inositol 2-dehydrogenase, EC 1.1.1.18
   Myo-Inositol + NAD+ → H+ + NADH + 2-Inosose  (cytosol)
   Genes: WP_067781882.1 or WP_067787920.1

4. 3-oxoacid CoA-transferase (Succinyl-CoA: acetoacetate), EC 2.8.3.5
   Acetoacetate + Succinyl-CoA → Acetoacetyl-CoA + Succinate  (cytosol)
   Genes: WP_067789135.1 and WP_067789138.1

5. Pyruvate,phosphate dikinase., EC 2.7.9.1
   ATP + Phosphate + Pyruvate → AMP + H+ + Phosphoenolpyruvate + Diphosphate  (cytosol)
   Genes: WP_067778741.1

Subsystem: Central Metabolism